A KEGG organism pathway
Organism: Acholeplasma hippikon (Prokaryotes > Bacteria > Mycoplasmatota > Acholeplasma)
Genes are placed on KEGG's reference pathway by orthology. The organism may not use every step.
Only part of this genome's gene assignments is listed here.

Genes:
thlA_1 (NCTC10172_00243): acetyl-CoA C-acetyltransferase [K00626; EC 2.3.1.9]
thlA_2 (NCTC10172_00737): acetyl-CoA C-acetyltransferase [K00626; EC 2.3.1.9]
glnA (NCTC10172_01348): glutamine synthetase [K01915; EC 6.3.1.2]
dnaA (NCTC10172_01083): chromosomal replication initiator protein [K02313]
cssR (NCTC10172_01074): two-component system, OmpR family, response regulator CssR [K07770]
drrA_1 (NCTC10172_00227): sodium transport system ATP-binding protein [K09697; EC 7.2.2.4]
yfkJ (NCTC10172_01304): low molecular weight protein-tyrosine phosphatase [K25307; EC 3.1.3.48]

Name of this pathway: Two-component system - Acholeplasma hippikon
KEGG pathway ahk02020
Class: Environmental Information Processing > Signal transduction
